L-rhamnose metabolism in Martelella mediterranea

Class: Carbohydrate metabolism. Proteins placed by automatic annotation (unreviewed entries).

Member: L-rhamnose mutarotase (EC 5.1.3.32). Genes: rhaM (EDC90_101128, A0A4R3NTH1)
  alpha-L-rhamnose = beta-L-rhamnose [RHEA:25584]
